Organism: Actinidia chinensis
Source: MapMan bin assignment (PLAZA 5.0)

Platform ATPase component (5):
Actinidia30902, Actinidia13073, Actinidia24129, Actinidia28900, Actinidia05741

Component (2):
Actinidia20472 Actinidia00575

Component (2):
Actinidia00704, Actinidia24287

MapMan bin: Protein homeostasis > ubiquitin-proteasome system > membrane-associated protein degradation > CDC48-NPL4-UFD1 chaperone complex
Identifier: 19.2.4.1
Parent bin: Protein homeostasis > ubiquitin-proteasome system > membrane-associated protein degradation
Child terms with annotated genes: Protein homeostasis > ubiquitin-proteasome system > membrane-associated protein degradation > CDC48-NPL4-UFD1 chaperone complex > platform ATPase component CDC48 (5); Protein homeostasis > ubiquitin-proteasome system > membrane-associated protein degradation > CDC48-NPL4-UFD1 chaperone complex > component UFD1 (2); Protein homeostasis > ubiquitin-proteasome system > membrane-associated protein degradation > CDC48-NPL4-UFD1 chaperone complex > component NPL4 (2)
